Organism: Meleagris gallopavo. Proteins placed by automatic annotation (unreviewed entries).

Sub-pathway: AMP from adenine
Step 1 of 1: adenine phosphoribosyltransferase (EC 2.4.2.7). Genes: APRT (G1N6T4)
  AMP + diphosphate = 5-phospho-alpha-D-ribose 1-diphosphate + adenine [RHEA:16609]

Sub-pathway: AMP from adenosine
Step 1 of 1: adenosine kinase (EC 2.7.1.20). Genes: ADK (G1N338)
  adenosine + ATP = AMP + ADP + H(+) [RHEA:20824]

Pathway: AMP biosynthesis via salvage pathway (purine metabolism) in Meleagris gallopavo.
